Nitrate reduction (assimilation) in Glaesserella parasuis SH0165

Class: Nitrogen metabolism. Proteins placed by automatic annotation (unreviewed entries).

Member: nitrite reductase (cytochrome; ammonia-forming) (EC 1.7.2.2). Genes: nrfA (HAPS_1088, B8F5V4)
  6 Fe(III)-[cytochrome c] + NH4(+) + 2 H2O = 6 Fe(II)-[cytochrome c] + nitrite + 8 H(+) [RHEA:13089]
